AGORA2 Metakosakonia massiliensis JC163: Phenylalanine metabolism
Organism: Metakosakonia massiliensis JC163
10 reactions and 15 genes.
Reactions are grouped by the subsystem they have in other AGORA2 strains.

1. 3-deoxy-D-arabino-heptulosonate 7-phosphate synthetase, EC 4.1.2.15
   D-Erythrose 4-phosphate + H2O + Phosphoenolpyruvate → 2-Dehydro-3-deoxy-D-arabino-heptonate 7-phosphate + phosphate  (cytoplasm)
   Genes: (Metakosakonia_massiliensis_JC163.RAST.CDS.1968 or Metakosakonia_massiliensis_JC163.RAST.CDS.1433 or Metakosakonia_massiliensis_JC163.RAST.CDS.2929) and unknown genes

2. 3-dehydroquinate synthase, EC 4.2.3.4
   2-Dehydro-3-deoxy-D-arabino-heptonate 7-phosphate → 3-Dehydroquinate + phosphate  (cytoplasm)
   Genes: Metakosakonia_massiliensis_JC163.RAST.CDS.4073

3. 3-dehydroquinate dehydratase, irreversible, EC 4.2.1.10
   3-Dehydroquinate → 3-Dehydroshikimate + H2O  (cytoplasm)
   Genes: Metakosakonia_massiliensis_JC163.RAST.CDS.3498

4. shikimate dehydrogenase, EC 1.1.1.25
   3-Dehydroshikimate + H+ + NADPH ⇌ NADP+ + Shikimate  (cytoplasm)
   Genes: Metakosakonia_massiliensis_JC163.RAST.CDS.4984 or Metakosakonia_massiliensis_JC163.RAST.CDS.4167 or Metakosakonia_massiliensis_JC163.RAST.CDS.3500

5. shikimate kinase, EC 2.7.1.71
   ATP + Shikimate → ADP + H+ + Shikimate 5-phosphate  (cytoplasm)
   Genes: Metakosakonia_massiliensis_JC163.RAST.CDS.4072 or Metakosakonia_massiliensis_JC163.RAST.CDS.4353

6. 3-phosphoshikimate 1-carboxyvinyltransferase, EC 2.5.1.19
   Phosphoenolpyruvate + Shikimate 5-phosphate ⇌ 5-O-(1-Carboxyvinyl)-3-phosphoshikimate + phosphate  (cytoplasm)
   Genes: Metakosakonia_massiliensis_JC163.RAST.CDS.1782

7. chorismate synthase, EC 4.2.3.5
   5-O-(1-Carboxyvinyl)-3-phosphoshikimate → chorismate + phosphate  (cytoplasm)
   Genes: Metakosakonia_massiliensis_JC163.RAST.CDS.240

8. L-arogenate:2-oxoglutarate aminotransferase, EC 2.6.1.57
   L-Arogenate + Oxaloacetate ⇌ L-aspartate + Prephenate  (cytoplasm)
   Genes: Metakosakonia_massiliensis_JC163.RAST.CDS.3025

9. prephenate dehydratase, EC 4.2.1.51
   H+ + Prephenate → CO2 + H2O + keto-phenylpyruvate  (cytoplasm)
   Genes: Metakosakonia_massiliensis_JC163.RAST.CDS.2932

10. Phenylalanine Transaminase, EC 2.6.1.1, 2.6.1.42, 2.6.1.5, 2.6.1.57, 2.6.1.58, 2.6.1.9
   2-Oxoglutarate + L-phenylalanine ⇌ L-glutamate + keto-phenylpyruvate  (cytoplasm)
   Genes: Metakosakonia_massiliensis_JC163.RAST.CDS.3025 or (unknown gene and Metakosakonia_massiliensis_JC163.RAST.CDS.498)

Genes: Metakosakonia_massiliensis_JC163.RAST.CDS.240, Metakosakonia_massiliensis_JC163.RAST.CDS.1968, Metakosakonia_massiliensis_JC163.RAST.CDS.1433, Metakosakonia_massiliensis_JC163.RAST.CDS.2929, Metakosakonia_massiliensis_JC163.RAST.CDS.4073, Metakosakonia_massiliensis_JC163.RAST.CDS.3498, Metakosakonia_massiliensis_JC163.RAST.CDS.3025, Metakosakonia_massiliensis_JC163.RAST.CDS.498, Metakosakonia_massiliensis_JC163.RAST.CDS.2932, Metakosakonia_massiliensis_JC163.RAST.CDS.1782, Metakosakonia_massiliensis_JC163.RAST.CDS.4984, Metakosakonia_massiliensis_JC163.RAST.CDS.4167, Metakosakonia_massiliensis_JC163.RAST.CDS.3500, Metakosakonia_massiliensis_JC163.RAST.CDS.4072, Metakosakonia_massiliensis_JC163.RAST.CDS.4353